AGORA2 Aeromonas hydrophila AH10: NAD metabolism
Organism: Aeromonas hydrophila AH10
17 reactions and 16 genes.

reaction | equation | compartment | EC | gene rule | PMID
ASPO1: L-aspartate oxidase | L-aspartate + H2O + O2 => Hydrogen peroxide + Ammonium + Oxaloacetate | cytosol | 1.4.3.16 | Aeromonas_hydrophila_AH10__.RAST.CDS.3845 | -
ASPO5: L-aspartate oxidase | L-aspartate + Fumarate => H+ + Iminoaspartate + Succinate | cytosol | 1.4.3.16 | - | -
QULNS: quinolinate synthase | Dihydroxyacetone phosphate + Iminoaspartate => 2 H2O + phosphate + quinolinate(2-) | cytosol | 4.1.99.- | Aeromonas_hydrophila_AH10__.RAST.CDS.697 | -
NNDPR: Nicotinate-Nucleotide Diphosphorylase (Carboxylating) | 2 H+ + 5-Phospho-alpha-D-ribose 1-diphosphate + quinolinate(2-) => CO2 + Nicotinate D-ribonucleotide + Diphosphate | cytosol | 2.4.2.19 | Aeromonas_hydrophila_AH10__.RAST.CDS.466 | -
NNATr: Nicotinate-Nucleotide Adenylyltransferase | ATP + H+ + Nicotinate D-ribonucleotide => Deamino-NAD+ + Diphosphate | cytosol | 2.7.7.1, 2.7.7.18 | Aeromonas_hydrophila_AH10__.RAST.CDS.1071 | -
NADS1: NAD synthase (nh3) | ATP + Deamino-NAD+ + Ammonium => AMP + H+ + NAD+ + Diphosphate | cytosol | 6.3.1.5, 6.3.5.1 | Aeromonas_hydrophila_AH10__.RAST.CDS.3944 | -
NADS2: NAD Synthase (Glutamine-Hydrolysing) | ATP + Deamino-NAD+ + L-glutamine + H2O => AMP + L-glutamate + H+ + NAD+ + Diphosphate | cytosol | 6.3.5.1 | Aeromonas_hydrophila_AH10__.RAST.CDS.3944 | -
NNDMBRT: Nicotinate-nucleotide dimethylbenzimidazole phosphoribosyltransferase | 5,6-Dimethylbenzimidazole + Nicotinate D-ribonucleotide => N1-(5-Phospho-alpha-D-ribosyl)-5,6-dimethylbenzimidazole + H+ + Nicotinate | cytosol | 2.4.2.21 | - | -
NAPRT: NAPRTase | H+ + Nicotinate + 5-Phospho-alpha-D-ribose 1-diphosphate => Nicotinate D-ribonucleotide + Diphosphate | cytosol | 2.4.2.11 | Aeromonas_hydrophila_AH10__.RAST.CDS.154 | -
NT5C: Nicotinate D-Ribonucleotide Phosphohydrolase | H2O + Nicotinate D-ribonucleotide => Nicotinate D-ribonucleoside + phosphate | cytosol | 3.1.3.-, 3.1.3.5 | Aeromonas_hydrophila_AH10__.RAST.CDS.1163 or Aeromonas_hydrophila_AH10__.RAST.CDS.2601 or Aeromonas_hydrophila_AH10__.RAST.CDS.3623 | -
NP1_r: nucleotide phosphatase | H+ + Nicotinate + alpha-D-Ribose 1-phosphate <=> Nicotinate D-ribonucleoside + phosphate | cytosol | 2.4.2.1 | Aeromonas_hydrophila_AH10__.RAST.CDS.639 or Aeromonas_hydrophila_AH10__.RAST.CDS.1309 | -
ASPO6: L-aspartate oxidase | L-aspartate + O2 => Hydrogen peroxide + H+ + Iminoaspartate | cytosol | 1.4.3.16 | Aeromonas_hydrophila_AH10__.RAST.CDS.3845 | -
NADK: NAD Kinase | ATP + NAD+ => ADP + H+ + NADP+ | cytosol | 2.7.1.23 | Aeromonas_hydrophila_AH10__.RAST.CDS.1343 | -
NADK2: NAD kinase (dTTP) | dTTP + NAD+ => dTDP + H+ + NADP+ | cytosol | 2.7.1.23 | Aeromonas_hydrophila_AH10__.RAST.CDS.1343 | -
PNP: Purine-Nucleoside Phosphorylase | phosphate + N-Ribosylnicotinamide <=> H+ + Nicotinamide + alpha-D-Ribose 1-phosphate | cytosol | 2.4.2.-, 2.4.2.1 | (Aeromonas_hydrophila_AH10__.RAST.CDS.639 or Aeromonas_hydrophila_AH10__.RAST.CDS.1309) or Aeromonas_hydrophila_AH10__.RAST.CDS.1158 | -
NNAM: nicotinamidase | H2O + Nicotinamide => Nicotinate + Ammonium | cytosol | 3.5.1.19 | Aeromonas_hydrophila_AH10__.RAST.CDS.156 | -
THD1: NAD(P) transhydrogenase (B-specific) | NAD+ + NADPH <=> NADH + NADP+ | cytosol | 1.6.1.1 | Aeromonas_hydrophila_AH10__.RAST.CDS.249 or Aeromonas_hydrophila_AH10__.RAST.CDS.250 | -